Organism: Brassica napus
Source: MapMan bin assignment (PLAZA 5.0)

Phase (11):
A05p29250, C05p42860, C03p10310, A03p32880, A03p08820, A01p34890, A10p21130, C01p44280, C05p44780, A05p29270, C03p40010

Transfer phase (23):
A01p21160, A01p42320, A02p14860, A02p37220, A05p39600, A05p39610, A06p15140, A07p32060, A07p34720, A08p05150, A09p43950, A09p55390, C01p26430, C02p24310, C02p56250, C03p32520, C04p21120, C05p58630, C06p20980, C06p37740, C06p41690, C08p26050, C08p38320

MapMan bin: Coenzyme metabolism > iron-sulfur cluster assembly machinery > cytosolic CIA system
Identifier: 7.11.3
Parent bin: Coenzyme metabolism > iron-sulfur cluster assembly machinery
Child terms with annotated genes: Coenzyme metabolism > iron-sulfur cluster assembly machinery > cytosolic CIA system > assembly phase (11); Coenzyme metabolism > iron-sulfur cluster assembly machinery > cytosolic CIA system > transfer phase (23)
